Organism: Nonomuraea terrae. Proteins placed by automatic annotation (unreviewed entries).

Member: phosphatidylglycerol--prolipoprotein diacylglyceryl transferase (EC 2.5.1.145). Genes: lgt (E1286_18665, A0A4R4YPK5), lgt (E1286_05510, A0A4R4Z8Y0)
  L-cysteinyl-[prolipoprotein] + a 1,2-diacyl-sn-glycero-3-phospho-(1'-sn-glycerol) = an S-1,2-diacyl-sn-glyceryl-L-cysteinyl-[prolipoprotein] + sn-glycerol 1-phosphate + H(+) [RHEA:56712]

Pathway: lipoprotein biosynthesis (diacylglyceryl transfer) (protein modification) in Nonomuraea terrae.
